A KEGG organism pathway
Organism: Acinetobacter yuyunsongii (Prokaryotes > Bacteria > other Gammaproteobacteria > Acinetobacter)
Genes are placed on KEGG's reference pathway by orthology. The organism may not use every step.
Only part of this genome's gene assignments is listed here.

Reaction sequence 1 (genes listed for only part of it):
Step 1: L-Aspartate => 4-Phospho-L-aspartate. Reaction R00480.
Step 2: 4-Phospho-L-aspartate => L-Aspartate 4-semialdehyde. L-Aspartate 4-semialdehyde + Orthophosphate + NADP+ <=> 4-Phospho-L-aspartate + NADPH + H+ (R02291, EC 1.2.1.11). Catalysed by aspartate-semialdehyde dehydrogenase: asd (ABLB98_02130).
Step 3: L-Aspartate 4-semialdehyde <=> L-Homoserine. Reaction R01773 or R01775.
Step 4: L-Homoserine => O-Phospho-L-homoserine. ATP + L-Homoserine <=> ADP + O-Phospho-L-homoserine (R01771, EC 2.7.1.39). Catalysed by phosphoserine / homoserine phosphotransferase: thrH (ABLB98_10400).
Step 5: O-Phospho-L-homoserine => L-Threonine. O-Phospho-L-homoserine + H2O <=> L-Threonine + Orthophosphate (R01466, EC 4.2.3.1). Catalysed by threonine synthase: thrC (ABLB98_01150).

Reaction sequence 2 (genes listed for only part of it):
Step 1: 3-Phospho-D-glycerate <=> 3-Phosphonooxypyruvate. Reaction R01513.
Step 2: 3-Phosphonooxypyruvate <=> O-Phospho-L-serine. O-Phospho-L-serine + 2-Oxoglutarate <=> 3-Phosphonooxypyruvate + L-Glutamate (R04173, EC 2.6.1.52). Catalysed by phosphoserine aminotransferase: serC (ABLB98_09425).
Step 3: O-Phospho-L-serine => L-Serine. O-Phospho-L-serine + H2O <=> L-Serine + Orthophosphate (R00582, EC 3.1.3.3). Catalysed by phosphoserine phosphatase: serB (ABLB98_13715); phosphoserine / homoserine phosphotransferase: thrH.

Further reactions:
* Glycine <=> L-Serine. 5,10-Methylenetetrahydrofolate + Glycine + H2O <=> Tetrahydrofolate + L-Serine (R00945, EC 2.1.2.1). Catalysed by glycine hydroxymethyltransferase: glyA (ABLB98_06330).
* L-Serine => Pyruvate. L-Serine <=> Pyruvate + Ammonia (R00220, EC 4.3.1.19). Catalysed by threonine dehydratase: ilvA (ABLB98_07420).
* Dihydrolipoylprotein => Lipoylprotein. Dihydrolipoylprotein + NAD+ <=> Lipoylprotein + NADH + H+ (R03815, EC 1.8.1.4). Catalysed by dihydrolipoyl dehydrogenase: lpdA (ABLB98_10030).
* L-Threonine => 2-Oxobutanoate. L-Threonine <=> 2-Oxobutanoate + Ammonia (R00996, EC 4.3.1.19). Catalysed by threonine dehydratase: ilvA.
* L-Serine => L-Tryptophan. L-Serine + Indoleglycerol phosphate <=> L-Tryptophan + D-Glyceraldehyde 3-phosphate + H2O (R02722, EC 4.2.1.20). Catalysed by tryptophan synthase alpha chain: trpA (ABLB98_10895).
* 2-Phospho-D-glycerate <=> 3-Phospho-D-glycerate (R01518, EC 5.4.2.12). Catalysed by 2,3-bisphosphoglycerate-independent phosphoglycerate mutase: gpmI (ABLB98_01110).

Other genes on the map:
* gcvH (ABLB98_06455): glycine cleavage system H protein [K02437]

The pathway described above: Glycine, serine and threonine metabolism - Acinetobacter yuyunsongii
KEGG pathway ayu00260
Class: Metabolism > Amino acid metabolism

Serine is derived from 3-phospho-D-glycerate, an intermediate of glycolysis, and glycine is derived from serine. Threonine is an essential amino acid, which animals cannot synthesize. In bacteria and plants, threonine is derived from aspartate.
